Organism: Cannabis sativa subsp. indica

Inferred computationally, by protein orthology, from the curated rice pathway; names of forms and residue numbers follow that pathway's proteins.

Steps:

Step 1: homogalacturonan + UDP-xyl => xylogalacturonan + UDP
Reaction: homogalacturonan + UDP-Xyl → xylogalacturonan + UDP
Takes place in: Golgi lumen
Catalysed by: Homologues of XGD like (LOC_Os07g09050), UDP-xylosyltransferase activity
Where:
  UDP-Xyl = UDP-alpha-D-xylose(2-)
  Homologues of XGD like (LOC_Os07g09050) = any of PK13135.1, PK11527.1

Genes (2): PK11527.1, PK13135.1

Name of the pathway: Xylogalacturonan biosynthesis
Plant Reactome R-CSK-5655010; GO: xylogalacturonan metabolic process (GO:0010398)

Parent pathway: Carbohydrate metabolism